Pathway: Cyanoamino acid metabolism - Geobacillus subterraneus
KEGG pathway gsr00460
Organism: Geobacillus subterraneus (Prokaryotes > Bacteria > Bacilli > Geobacillus)
Derived from the reference map by orthology, which does not show that the pathway is active here.
Class: Metabolism > Metabolism of other amino acids

## Reactions
- L-Asparagine => L-Aspartate. L-Asparagine + H2O <=> L-Aspartate + Ammonia (R00485, EC 3.5.1.1). Catalysed by L-asparaginase: GS3922_04880.
- 3-Cyano-L-alanine => gamma-Glutamyl-beta-cyanoalanine. 3-Cyano-L-alanine + L-Glutamate <=> gamma-Glutamyl-beta-cyanoalanine + H2O (R03970, EC 2.3.2.2). Catalysed by gamma-glutamyltranspeptidase / glutathione hydrolase: GS3922_16595.
- 3-Aminopropiononitrile => gamma-Glutamyl-beta-aminopropiononitrile. 3-Aminopropiononitrile + L-Glutamate <=> gamma-Glutamyl-beta-aminopropiononitrile + H2O (R03971, EC 2.3.2.2). Catalysed by gamma-glutamyltranspeptidase / glutathione hydrolase: GS3922_16595.
- Dhurrin => (S)-4-Hydroxymandelonitrile. Dhurrin + H2O <=> (S)-4-Hydroxymandelonitrile + beta-D-Glucose (R10035, EC 3.2.1.21). Catalysed by beta-glucosidase: GS3922_06725.
- Glycine <=> L-Serine. 5,10-Methylenetetrahydrofolate + Glycine + H2O <=> Tetrahydrofolate + L-Serine (R00945, EC 2.1.2.1). Catalysed by glycine hydroxymethyltransferase: GS3922_16425.
- Prunasin => Mandelonitrile. Prunasin + H2O <=> Mandelonitrile + D-Glucose (R02558, EC 3.2.1.21). Catalysed by beta-glucosidase: GS3922_06725.
- Amygdalin => Prunasin. Prunasin + D-Glucose <=> Amygdalin + H2O (R02985, EC 3.2.1.21). Catalysed by beta-glucosidase: GS3922_06725.
- Lotaustralin => (2R)-2-Hydroxy-2-methylbutanenitrile. Lotaustralin + H2O <=> (2R)-2-Hydroxy-2-methylbutanenitrile + beta-D-Glucose (R10039, EC 3.2.1.21). Catalysed by beta-glucosidase: GS3922_06725.
- Linamarin => Acetone cyanohydrin. Linamarin + H2O <=> Acetone cyanohydrin + beta-D-Glucose (R10040, EC 3.2.1.21). Catalysed by beta-glucosidase: GS3922_06725.

## Compounds on the reference map, across all species
Ammonia; Glycine; L-Aspartate; L-Serine; L-Phenylalanine; L-Tyrosine; L-Cysteine; L-Asparagine; L-Valine; Glutamate; L-Isoleucine; Formamide; Mandelonitrile; Prunasin; Hydrogen cyanide; Alanine; Linamarin; 3-Cyano-L-alanine; Acetone cyanohydrin; N-Hydroxy-L-tyrosine; (E)-2-Methylpropanal oxime; (S)-4-Hydroxymandelonitrile; (E)-4-Hydroxyphenylacetaldoxime; Dhurrin; 3-Aminopropiononitrile; gamma-Glutamyl-beta-cyanoalanine; alpha-Aminopropiononitrile; gamma-Amino-gamma-cyanobutanoate; gamma-Glutamyl-beta-aminopropiononitrile; Amygdalin; Lotaustralin; N,N-Dihydroxy-L-tyrosine; Phenylacetonitrile; (Z)-Phenylacetaldehyde oxime; (2R)-2-Hydroxy-2-methylbutanenitrile; (E)-2-Methylbutanal oxime; N-Hydroxy-L-phenylalanine; (E)-Phenylacetaldoxime; N,N-Dihydroxy-L-phenylalanine; N-Hydroxy-L-isoleucine; N,N-Dihydroxy-L-isoleucine; (Z)-2-Methylbutanal oxime; N-Hydroxy-L-valine; N,N-Dihydroxy-L-valine; (Z)-2-Methylpropanal oxime

## Related pathways
- Alanine, aspartate and glutamate metabolism; Glycine, serine and threonine metabolism; Cysteine and methionine metabolism; Valine, leucine and isoleucine biosynthesis; Tyrosine metabolism; Phenylalanine metabolism; beta-Alanine metabolism; Selenocompound metabolism; D-Amino acid metabolism; Glutathione metabolism; Nitrogen metabolism
